Adenosylcobalamin biosynthesis in Pseudomonas brassicacearum

Class: Cofactor biosynthesis. Proteins placed by automatic annotation (unreviewed entries).

Sub-pathway: cob(II)yrinate a,c-diamide from sirohydrochlorin (anaerobic route)
Step 6 of 10: cobalt-precorrin-5B (C(1))-methyltransferase (EC 2.1.1.195). Genes: cbiD (BK659_03175, A0A423HBH8), cbiD (BK660_26090, A0A423HSY6)
  Co-precorrin-5B + S-adenosyl-L-methionine = Co-precorrin-6A + S-adenosyl-L-homocysteine [RHEA:26285]

Sub-pathway: precorrin-2 from uroporphyrinogen III
Step 1 of 1: uroporphyrinogen-III C-methyltransferase (EC 2.1.1.107); precorrin-2 dehydrogenase (EC 1.3.1.76); sirohydrochlorin ferrochelatase (EC 4.99.1.4). Genes: cysG (BK659_15030, A0A423H677), cysG (BK660_04180, A0A423IHG1)
  uroporphyrinogen III + 2 S-adenosyl-L-methionine = precorrin-2 + 2 S-adenosyl-L-homocysteine + H(+) [RHEA:32459]
  precorrin-2 + NAD(+) = sirohydrochlorin + NADH + 2 H(+) [RHEA:15613]
  siroheme + 2 H(+) = sirohydrochlorin + Fe(2+) [RHEA:24360]

Sub-pathway: cob(II)yrinate a,c-diamide from precorrin-2 (aerobic route)
Step 1 of 10: precorrin-2 C(20)-methyltransferase (EC 2.1.1.130). Genes: BK659_03155 (A0A423HCG0), BK660_26110 (A0A423HSZ1)
  precorrin-2 + S-adenosyl-L-methionine = precorrin-3A + S-adenosyl-L-homocysteine + H(+) [RHEA:16841]
Step 9 of 10: hydrogenobyrinic acid a,c-diamide synthase (glutamine-hydrolyzing) (EC 6.3.5.9). Genes: cobB (BK659_20140, A0A423H3A1), cobB (BK660_15525, A0A423I4S1)
  hydrogenobyrinate + 2 L-glutamine + 2 ATP + 2 H2O = hydrogenobyrinate a,c-diamide + 2 L-glutamate + 2 ADP + 2 phosphate + 2 H(+) [RHEA:12544]

Sub-pathway: adenosylcobalamin from cob(II)yrinate a,c-diamide
Step 2 of 7: corrinoid adenosyltransferase (EC 2.5.1.17). Genes: BK659_20135 (A0A423H309), BK659_11670 (A0A423H8Q5), BK660_15520 (A0A423I509)
  2 cob(II)yrinate a,c diamide + reduced [electron-transfer flavoprotein] + 2 ATP = 2 adenosylcob(III)yrinate a,c-diamide + 2 triphosphate + oxidized [electron-transfer flavoprotein] + 3 H(+) [RHEA:11528]
  2 cob(II)alamin + reduced [electron-transfer flavoprotein] + 2 ATP = 2 adenosylcob(III)alamin + 2 triphosphate + oxidized [electron-transfer flavoprotein] + 3 H(+) [RHEA:28671]
Step 2 of 7: corrinoid adenosyltransferase (EC 2.5.1.17). Genes: BK660_08350 (A0A423ICS4)
  2 cob(II)alamin + reduced [electron-transfer flavoprotein] + 2 ATP = 2 adenosylcob(III)alamin + 2 triphosphate + oxidized [electron-transfer flavoprotein] + 3 H(+) [RHEA:28671]
  2 cob(II)yrinate a,c diamide + reduced [electron-transfer flavoprotein] + 2 ATP = 2 adenosylcob(III)yrinate a,c-diamide + 2 triphosphate + oxidized [electron-transfer flavoprotein] + 3 H(+) [RHEA:11528]
Step 5 of 7: adenosylcobinamide-phosphate guanylyltransferase (EC 2.7.7.62); adenosylcobinamide kinase (EC 2.7.1.156). Genes: BK659_20165 (A0A423H319), BK660_15550 (A0A423I4V5)
  adenosylcob(III)inamide phosphate + GTP + H(+) = adenosylcob(III)inamide-GDP + diphosphate [RHEA:22712]
  adenosylcob(III)inamide + GTP = adenosylcob(III)inamide phosphate + GDP + H(+) [RHEA:15765]
  adenosylcob(III)inamide + ATP = adenosylcob(III)inamide phosphate + ADP + H(+) [RHEA:15769]
Step 7 of 7: adenosylcobinamide-GDP ribazoletransferase (EC 2.7.8.26). Genes: cobS (BK659_20180, A0A423H307)
  alpha-ribazole + adenosylcob(III)inamide-GDP = adenosylcob(III)alamin + GMP + H(+) [RHEA:16049]
  alpha-ribazole 5'-phosphate + adenosylcob(III)inamide-GDP = adenosylcob(III)alamin 5'-phosphate + GMP + H(+) [RHEA:23560]
Step 7 of 7: adenosylcobinamide-GDP ribazoletransferase (EC 2.7.8.26). Genes: cobS (BK660_15565, A0A423I4S3)
  alpha-ribazole 5'-phosphate + adenosylcob(III)inamide-GDP = adenosylcob(III)alamin 5'-phosphate + GMP + H(+) [RHEA:23560]
  alpha-ribazole + adenosylcob(III)inamide-GDP = adenosylcob(III)alamin + GMP + H(+) [RHEA:16049]

Not placed at a step:
Member: threonine-phosphate decarboxylase (EC 4.1.1.81). Genes: BK659_20155 (A0A423H2Z0), BK660_15540 (A0A423I4X8)
  O-phospho-L-threonine + H(+) = (R)-1-aminopropan-2-yl phosphate + CO2 [RHEA:11492]
Other members. Genes: cobD (BK659_20150, A0A423H326), cobQ (BK659_20160, A0A423H359), BK659_15360 (A0A423H6A1), BK659_03170 (A0A423HBB8), BK659_03160 (A0A423HBC7), BK659_03150 (A0A423HBF2), BK659_03180 (A0A423HBS3), BK660_26085 (A0A423HSV3), BK660_26095 (A0A423HSW6), BK660_26105 (A0A423HSY9), BK660_26115 (A0A423HSZ8), cobD (BK660_15535, A0A423I4X5), cobQ (BK660_15545, A0A423I4Z2), BK660_02050 (A0A423IGB1)
